# Other glycan degradation - Stackebrandtia nassauensis
KEGG pathway sna00511
Organism: Stackebrandtia nassauensis (Prokaryotes > Bacteria > Actinomycetota > Stackebrandtia)
Derived from the reference map by orthology, which does not show that the pathway is active here.
Class: Metabolism > Glycan biosynthesis and metabolism

## Genes
* Snas_5835: Exo-alpha-sialidase [K01186; EC 3.2.1.18]
* Snas_5877: Beta-N-acetylhexosaminidase [K12373; EC 3.2.1.52]
* Snas_0390: Glycoside hydrolase, family 20, catalytic core [K12373; EC 3.2.1.52]
* Snas_3073: Glycoside hydrolase, family 20, catalytic core [K12373; EC 3.2.1.52]
* Snas_2861: glycoside hydrolase family 38 [K01191; EC 3.2.1.24]
* Snas_5017: glycoside hydrolase family 30 [K01201; EC 3.2.1.45]
* Snas_3362: Glucan endo-1,6-beta-glucosidase [K01201; EC 3.2.1.45]
